FMN biosynthesis in Franzmannia pantelleriensis

Class: Cofactor biosynthesis. Proteins placed by automatic annotation (unreviewed entries).

Sub-pathway: FMN from riboflavin (ATP route)
Step 1 of 1: riboflavin kinase (EC 2.7.1.26); FAD synthase (EC 2.7.7.2). Genes: SAMN05192555_114110 (A0A1G9U2G7)
  riboflavin + ATP = FMN + ADP + H(+) [RHEA:14357]
  FMN + ATP + H(+) = FAD + diphosphate [RHEA:17237]
